Organism: Triticum turgidum
Source: MapMan bin assignment (PLAZA 5.0)

Large subunit (2):
TRITD3Av1G130530, TRITD3Bv1G119630

Small subunit (2):
TRITD5Av1G116540, TRITD5Bv1G096420

MapMan bin: Amino acid metabolism > biosynthesis > glutamate family > glutamate-derived amino acids > arginine > carbamoyl phosphate synthetase heterodimer
Identifier: 4.1.1.1.2.1
Parent bin: Amino acid metabolism > biosynthesis > glutamate family > glutamate-derived amino acids > arginine
Child terms with annotated genes: Amino acid metabolism > biosynthesis > glutamate family > glutamate-derived amino acids > arginine > carbamoyl phosphate synthetase heterodimer > large subunit (2); Amino acid metabolism > biosynthesis > glutamate family > glutamate-derived amino acids > arginine > carbamoyl phosphate synthetase heterodimer > small subunit (2)
